Organism: Nocardioides agri. Proteins placed by automatic annotation (unreviewed entries).

Sub-pathway: thiamine diphosphate from thiamine phosphate
Step 1 of 1: thiamine-phosphate kinase (EC 2.7.4.16). Genes: thiL (GON03_04130, A0A6L6XNP1)
  thiamine phosphate + ATP = thiamine diphosphate + ADP [RHEA:15913]

Pathway: thiamine diphosphate biosynthesis (cofactor biosynthesis) in Nocardioides agri.
